# Cytoskeleton organisation > microtubular network > microtubule dynamics > cortical microtubule organisation > regulatory protein (CORD)

Organism: Asparagus officinalis
Source: MapMan bin assignment (PLAZA 5.0)

Genes assigned to this bin (4):
evm.TU.AsparagusV1_01.2788.V1.1, evm.TU.AsparagusV1_03.1371.V1.1, evm.TU.AsparagusV1_09.489.V1.1, evm.TU.AsparagusV1_10.1401.V1.1

Identifier: 20.1.5.4.2
Parent bin: Cytoskeleton organisation > microtubular network > microtubule dynamics > cortical microtubule organisation
